Purine metabolism in Lactobacillus wasatchensis WDC04
Subsystem of EMBL GEMs Lactobacillus wasatchensis WDC04, a genome-scale metabolic model of Lactobacillus wasatchensis WDC04. It holds 3 reactions and 2 genes.
The model file names no subsystems; reactions are grouped by the subsystem or pathway that their identifiers have in BiGG, VMH, KEGG or MetaCyc, so a group may be only a fragment of its pathway.

reaction | equation | compartment | EC | gene rule | PMID
Allantoin transport in via proton symport | Allantoin [extracellular space] + H+ [extracellular space] <-> Allantoin [cytosol] + H+ [cytosol] | several | - | - | -
Deoxyadenosine kinase | ATP + Deoxyadenosine -> ADP + DAMP + H+ | cytosol | 2.7.1.76 | WP_044010783.1 | -
Nucleoside diphosphate kinase  ATPIDP | ATP + IDP -> ADP + ITP | cytosol | 2.7.4.6 | WP_044009781.1 | -

Genes: WP_044010783.1, WP_044009781.1